Organism: Beta vulgaris
Source: MapMan bin assignment (PLAZA 5.0)

Transcriptional regulator (2):
EL10Ac3g05062, EL10Ac5g12046

Monogalactosyldiacylglycerol lipase (1):
EL10Ac3g06729

Cytosolic chaperone (1):
EL10Ac5g11116

Organellar chaperone (2):
EL10Ac2g04130, EL10Ac2g03092

MapMan bin: External stimuli response > temperature > heat response
Identifier: 26.4.2
Parent bin: External stimuli response > temperature
Child terms with annotated genes: External stimuli response > temperature > heat response > transcriptional regulator (HsfA1) (2); External stimuli response > temperature > heat response > monogalactosyldiacylglycerol lipase (HIL1) (1); External stimuli response > temperature > heat response > cytosolic chaperone (Hsp101) (1); External stimuli response > temperature > heat response > organellar chaperone (Clp-p/Clp-m) (2)
